Organism: Ictalurus punctatus. Proteins placed by automatic annotation (unreviewed entries).

Member: deoxyhypusine monooxygenase (EC 1.14.99.29). Genes: dohh (W5UE79)
  [eIF5A protein]-deoxyhypusine + AH2 + O2 = [eIF5A protein]-hypusine + A + H2O [RHEA:14101]
Other members. Genes: dohh (A0A2D0QY99)

Pathway: eIF5A hypusination (protein modification) in Ictalurus punctatus.
